Histidine biosynthesis in Tessaracoccus flavescens SST-39T

Genome GCF_001998865.1 (Actinomycetota); 10 of 11 orthologous groups present.

- PrsA, Phosphoribosylpyrophosphate synthetase (COG0462; EC 2.7.6.1): BW733_RS09155 (WP_077349864.1, 327 aa), BW733_RS11615 (WP_237268405.1, 313 aa)
- HisG, ATP phosphoribosyltransferase (COG0040; EC 2.4.2.17): BW733_RS14635 (WP_077351624.1, 287 aa)
- HisI2, Phosphoribosyl-ATP pyrophosphohydrolase (COG0140; EC 3.6.1.31): BW733_RS14630 (WP_077351622.1, 87 aa)
- HisI1, Phosphoribosyl-AMP cyclohydrolase (COG0139; EC 3.5.4.19): BW733_RS15920 (WP_077352024.1, 117 aa)
- HisA, Phosphoribosylformimino-5-aminoimidazole carboxamide ribonucleotide (ProFAR) isomerase (COG0106; EC 5.3.1.16): BW733_RS16010 (WP_077352058.1, 243 aa)
- HisF, Imidazole glycerol-phosphate, synthase subunit (COG0107; EC 4.3.2.10): BW733_RS14910 (WP_077351707.1, 253 aa)
- HisH, Imidazole glycerol-phosphate synthase, glutamine amidotransferase subunit (COG0118; EC 4.3.2.10): BW733_RS16005 (WP_237268422.1, 204 aa)
- HisB2, Imidazole glycerol-phosphate dehydratase (COG0131; EC 4.2.1.19): BW733_RS16000 (WP_077352054.1, 202 aa)
- HIS2, Histidinol phosphatase, PHP family (COG1387; EC 3.1.3.15): BW733_RS00215 (WP_077346844.1, 338 aa)
- HisD, Histidinol dehydrogenase (COG0141; EC 1.1.1.23): BW733_RS15990 (WP_077352050.1, 433 aa)
Not found in this genome: HisB1/GmhB (COG0241)
